Klebsiella aerogenes NCTC9652

Carbohydrate-active enzymes of this genome, by CAZy family (locus or protein name [GenBank protein]).
Taxonomy ID: 548
Lineage: cellular organisms; Bacteria; Pseudomonadati; Pseudomonadota; Gammaproteobacteria; Enterobacterales; Enterobacteriaceae; Klebsiella
Glycoside Hydrolases (GH) in 82 proteins; GlycosylTransferases (GT) in 58 proteins; Polysaccharide Lyases (PL) in 1 proteins; Carbohydrate Esterases (CE) in 6 proteins; Carbohydrate-Binding Modules (CBM) in 15 proteins

GH1
  NCTC9652_01381 (Bgla_1) [VEC49643.1]
  NCTC9652_02283 (Bglh_2) [VEC52102.1]
  NCTC9652_03089 (Bglc_3) (fragment) [VEC54443.1]
  NCTC9652_01980 (Bgla_2) [VEC51393.1]
  NCTC9652_01718 (Gmud_2) (fragment) [VEC50654.1]
  NCTC9652_01736 (Bglh_1) [VEC50708.1]
  NCTC9652_03088 (Bglc_2) (fragment) [VEC54440.1]
  NCTC9652_03087 (Gmud_4) (fragment) [VEC54437.1]
  NCTC9652_04355 (Bglh_3) (fragment) [VEC57937.1]
  NCTC9652_01719 (Gmud_3) (fragment) [VEC50656.1]
  NCTC9652_03086 (Bglc_1) (fragment) [VEC54434.1]
  NCTC9652_01521 (Gmud_1) [VEC50055.1]
  NCTC9652_04356 (Bglc_4) (fragment) [VEC57939.1]
GH2
  NCTC9652_00395 (Lacz_1) [VEC46607.1]
  NCTC9652_03532 (Lacz_2) [VEC55773.1]
GH3
  NCTC9652_02290 (Bglx_1) (fragment) [VEC52123.1]
  NCTC9652_04048 (NagZ) [VEC57184.1]
  NCTC9652_02291 (Bglx_2) (fragment) [VEC52126.1]
GH4
  NCTC9652_03825 (LicH) [VEC56568.1]
  NCTC9652_00500 (GlcB) (fragment) [VEC47756.1]
  NCTC9652_03910 (Chbf_1) [VEC56767.1]
  NCTC9652_00502 (Aglb_2) (fragment) [VEC47761.1]
  NCTC9652_03432 (Aglb_3) (fragment) [VEC55473.1]
  NCTC9652_03431 (MalH) (fragment) [VEC55470.1]
  NCTC9652_00593 (BglT) [VEC47945.1]
  NCTC9652_05833 (MelA) [VEC61439.1]
  NCTC9652_05678 (Chbf_2) [VEC61125.1]
  NCTC9652_00501 (Aglb_1) (fragment) [VEC47759.1]
GH5
  NCTC9652_01716 [VEC50648.1]
GH8
  NCTC9652_00752 (BcsZ) [VEC48295.1]
  NCTC9652_00743 [VEC48277.1]
GH13
  NCTC9652_02539 (fragment) [VEC52845.1]
  NCTC9652_05240 (Pula_1) (fragment) [VEC60157.1]
  NCTC9652_00864 (Glgx_1) (fragment) [VEC48523.1]
  NCTC9652_03232 (TreS) [VEC54866.1]
  NCTC9652_00681 (Mals_1) (fragment) [VEC48160.1]
  NCTC9652_05675 (Trea_2) [VEC61116.1]
  NCTC9652_00865 (Glgx_2) (fragment) [VEC48525.1]
  NCTC9652_00108 (Glgb_1) (fragment) [VEC46324.1]
  NCTC9652_00682 (Mals_2) (fragment) [VEC48162.1]
  NCTC9652_00863 (Glgb_5) (fragment) [VEC48521.1]
GH18
  NCTC9652_03946 (Chia1) [VEC56879.1]
GH23
  NCTC9652_01911 (Mltf_1) [VEC51198.1]
  NCTC9652_01327 (Emta_1) [VEC49474.1]
  NCTC9652_05897 (Mltf_2) [VEC61562.1]
  NCTC9652_05443 (SlT) [VEC60583.1]
  NCTC9652_02675 (Emta_2) [VEC53230.1]
GH23+CBM50+CBM50
  NCTC9652_05157 (MltD) [VEC59833.1]
GH31
  NCTC9652_00591 (Yici_2) [VEC47941.1]
  NCTC9652_04350 (Yici_3) [VEC57927.1]
GH32
  NCTC9652_04762 (Scrb_1) (fragment) [VEC59031.1]
  NCTC9652_01509 (SacA) [VEC50009.1]
  NCTC9652_04763 (Scrb_2) (fragment) [VEC59034.1]
GH36
  NCTC9652_06171 (Rafa_2) (fragment) [VEC61841.1]
  NCTC9652_06170 (Rafa_1) (fragment) [VEC61840.1]
GH37
  NCTC9652_02677 (Trea_1) [VEC53236.1]
  NCTC9652_00766 (Tref_2) (fragment) [VEC48325.1]
  NCTC9652_00765 (Tref_1) (fragment) [VEC48323.1]
GH42
  NCTC9652_05721 (BgaA) [VEC61209.1]
  NCTC9652_04887 (BglY) [VEC59280.1]
GH43
  NCTC9652_05297 [VEC60268.1]
GH43+CBM91
  NCTC9652_01301 (Xynb_1) [VEC49423.1]
  NCTC9652_05617 (Xynb_2) [VEC60993.1]
GH53
  NCTC9652_04888 (GanB) [VEC59282.1]
GH77
  NCTC9652_00879 (MalQ) [VEC48553.1]
GH78
  NCTC9652_03255 (fragment) [VEC54934.1]
  NCTC9652_03171 [VEC54684.1]
GH102
  NCTC9652_01605 (MltA) [VEC50299.1]
GH103
  NCTC9652_01752 (MltB) [VEC50756.1]
GH105
  NCTC9652_02575 (YesR) [VEC52943.1]
GH108
  NCTC9652_02489 [VEC52693.1]
GH186
  NCTC9652_04096 (MdoG) [VEC57320.1]
  NCTC9652_03108 (MdoD) [VEC54500.1]
GHnc
  NCTC9652_00683 [VEC48165.1]
  NCTC9652_00025 [VEC46242.1]
  NCTC9652_04058 (YceG) [VEC57212.1]
GT2
  NCTC9652_05115 [VEC59750.1]
  NCTC9652_02395 (YkoT) [VEC52436.1]
  NCTC9652_00643 [VEC48069.1]
  NCTC9652_04095 (MdoH) [VEC57317.1]
  NCTC9652_00645 (Hyad_1) [VEC48080.1]
  NCTC9652_00805 (ArnC) [VEC48403.1]
  NCTC9652_02393 (Hyad_2) [VEC52430.1]
  NCTC9652_02390 (fragment) [VEC52421.1]
  NCTC9652_00736 (Bcsa_1) [VEC48263.1]
  NCTC9652_00658 [VEC48111.1]
  NCTC9652_00750 (Bcsa_3) [VEC48291.1]
  NCTC9652_02391 (fragment) [VEC52424.1]
  NCTC9652_05824 (PgaC) [VEC61421.1]
GT4
  NCTC9652_02373 (MshA) [VEC52368.1]
  NCTC9652_05117 (Glga_6) (fragment) [VEC59754.1]
  NCTC9652_00646 [VEC48086.1]
  NCTC9652_02372 (CotsA) [VEC52365.1]
  NCTC9652_02392 (Glga_5) [VEC52427.1]
  NCTC9652_05116 (fragment) [VEC59752.1]
  NCTC9652_05118 (Glga_7) [VEC59756.1]
  NCTC9652_02374 (PimB) [VEC52371.1]
  NCTC9652_00647 (RfaG) [VEC48089.1]
GT5
  NCTC9652_00868 (Glga_2) (fragment) [VEC48531.1]
  NCTC9652_00870 (Glga_4) (fragment) [VEC48535.1]
  NCTC9652_00869 (Glga_3) (fragment) [VEC48533.1]
  NCTC9652_00106 (Glga_1) (fragment) [VEC46322.1]
GT9
  NCTC9652_00648 (RfaQ) [VEC48091.1]
  NCTC9652_03973 (fragment) [VEC56961.1]
  NCTC9652_00653 (RfaC) [VEC48101.1]
  NCTC9652_00650 [VEC48095.1]
  NCTC9652_00654 (RfaF) [VEC48103.1]
GT19
  NCTC9652_05194 (Lpxb_2) (fragment) [VEC59891.1]
  NCTC9652_05193 (Lpxb_1) (fragment) [VEC59889.1]
GT20
  NCTC9652_02572 (OtsA) [VEC52934.1]
GT26
  NCTC9652_06058 (TagA) (fragment) [VEC61737.1]
  NCTC9652_06059 (fragment) [VEC61738.1]
GT28
  NCTC9652_05319 (MurG) [VEC60312.1]
GT30
  NCTC9652_00644 (WaaA) [VEC48075.1]
GT35
  NCTC9652_00877 (Malp_3) [VEC48549.1]
  NCTC9652_00105 (Malp_1) [VEC46321.1]
  NCTC9652_00871 (Malp_2) [VEC48537.1]
GT51
  NCTC9652_01063 (PbpD) [VEC48937.1]
  NCTC9652_05238 (Mrcb_2) (fragment) [VEC60152.1]
  NCTC9652_01948 (PonA) (fragment) [VEC51299.1]
  NCTC9652_00903 (MrcA) [VEC48601.1]
  NCTC9652_05237 (Mrcb_1) (fragment) [VEC60150.1]
GT56
  NCTC9652_06062 (Wecf_2) (fragment) [VEC61741.1]
  NCTC9652_06061 (Wecf_1) (fragment) [VEC61740.1]
GT73
  NCTC9652_00652 [VEC48099.1]
GT83
  NCTC9652_00808 (Arnt_1) (fragment) [VEC48409.1]
  NCTC9652_00809 (Arnt_2) (fragment) [VEC48411.1]
  NCTC9652_00810 (Arnt_3) (fragment) [VEC48413.1]
GT111+GT8
  NCTC9652_02387 (GspA) [VEC52411.1]
GT119
  NCTC9652_05320 (FtsW) [VEC60314.1]
  NCTC9652_04569 (MrdB) [VEC58449.1]
GT120
  NCTC9652_06060 [VEC61739.1]
GT121
  NCTC9652_00651 [VEC48097.1]
PL22
  NCTC9652_01503 [VEC49996.1]
CE4
  NCTC9652_03307 [VEC55097.1]
CE4+GH153
  NCTC9652_05823 (PgaB) [VEC61419.1]
CE8
  NCTC9652_04431 (Ybhc_2) [VEC58104.1]
CE9
  NCTC9652_04533 (Naga_2) (fragment) [VEC58366.1]
  NCTC9652_04532 (Naga_1) (fragment) [VEC58363.1]
CE11
  NCTC9652_05313 (LpxC) [VEC60300.1]
CBM34+GH13
  NCTC9652_04985 (TvaI) [VEC59473.1]
CBM35
  NCTC9652_01717 (fragment) [VEC50651.1]
CBM41
  NCTC9652_05242 (Pula_3) [VEC60161.1]
CBM48+GH13
  NCTC9652_00862 (Glgb_4) (fragment) [VEC48519.1]
  NCTC9652_05241 (Pula_2) (fragment) [VEC60159.1]
  NCTC9652_00109 (Glgb_2) (fragment) [VEC46325.1]
CBM50
  NCTC9652_01681 (Nlpd_2) [VEC50528.1]
  NCTC9652_01397 (Nlpd_1) [VEC49688.1]
  NCTC9652_02724 (SafA) [VEC53372.1]
  NCTC9652_03375 (YgaU) [VEC55301.1]
  NCTC9652_02595 (Lytm_3) [VEC53002.1]
CBM67+GH78
  NCTC9652_03254 (fragment) [VEC54931.1]